Organism: Selaginella moellendorffii
Source: MapMan bin assignment (PLAZA 5.0)

Genes assigned to this bin (1):
- SMO201G0215

MapMan bin: RNA biosynthesis > DNA-dependent RNA polymerase (Pol) complexes > Pol I-V shared regulatory components > subunit 5
Identifier: 15.1.6.3
Parent bin: RNA biosynthesis > DNA-dependent RNA polymerase (Pol) complexes > Pol I-V shared regulatory components
